Carbohydrate-active enzymes of one genome, by CAZy family (locus or protein name [GenBank protein]).
Glycoside Hydrolases (GH) in 32 proteins; GlycosylTransferases (GT) in 25 proteins; Carbohydrate Esterases (CE) in 7 proteins; Carbohydrate-Binding Modules (CBM) in 13 proteins

GH1
  KIY57_03360 [WNE62176.1]
GH3
  KIY57_15060 [WNE61190.1]
GH4
  KIY57_14780 (fragment) [WNE61142.1]
GH13
  KIY57_17210 [WNE61559.1]
  KIY57_16460 [WNE61420.1]
  KIY57_01620 (TreC) [WNE61866.1]
  KIY57_16425 [WNE61413.1]
GH15
  KIY57_08175 [WNE63036.1]
GH23
  KIY57_05105 [WNE62486.1]
GH25+CBM50+CBM50
  KIY57_01310 [WNE61811.1]
GH36
  KIY57_03880 [WNE62267.1]
GH42
  KIY57_02930 [WNE62101.1]
  KIY57_12985 (fragment) [WNE60849.1]
GH43
  KIY57_11965 [WNE60676.1]
  KIY57_11975 (fragment) [WNE63271.1]
GH51
  KIY57_11920 [WNE60667.1]
  KIY57_11915 [WNE60666.1]
GH65
  KIY57_16455 [WNE61419.1]
  KIY57_03400 [WNE62183.1]
GH73
  KIY57_02570 [WNE62036.1]
GH127
  KIY57_11935 [WNE60670.1]
GH170
  KIY57_02885 [WNE62093.1]
  KIY57_13285 [WNE60879.1]
GH171
  KIY57_15070 [WNE61192.1]
GH172
  KIY57_15590 (fragment) [WNE63317.1]
  KIY57_15580 (fragment) [WNE61284.1]
GHnc
  KIY57_07685 [WNE62950.1]
  KIY57_01270 [WNE61803.1]
GT1
  KIY57_02490 (fragment) [WNE62023.1]
  KIY57_02495 (fragment) [WNE62024.1]
GT2
  KIY57_04490 [WNE62375.1]
  KIY57_16165 [WNE61379.1]
  KIY57_12000 [WNE60681.1]
  KIY57_02215 [WNE61969.1]
  KIY57_01700 [WNE61881.1]
  KIY57_04480 [WNE62373.1]
  KIY57_04425 [WNE62363.1]
GT4
  KIY57_04495 [WNE62376.1]
  KIY57_08685 (BshA) [WNE63130.1]
  KIY57_11725 [WNE60637.1]
GT5
  KIY57_08155 (GlgA) [WNE63032.1]
GT8
  KIY57_17105 [WNE61544.1]
GT26
  KIY57_03425 [WNE63169.1]
GT28
  KIY57_12405 [WNE60748.1]
  KIY57_06075 (MurG) [WNE62658.1]
  KIY57_12385 [WNE60744.1]
GT35
  KIY57_13500 [WNE60916.1]
GT51
  KIY57_12670 [WNE60790.1]
  KIY57_08625 [WNE63120.1]
  KIY57_16825 [WNE61488.1]
GT119
  KIY57_06070 (SpovE) [WNE62657.1]
  KIY57_05880 [WNE63203.1]
  KIY57_12335 [WNE63278.1]
CE4
  KIY57_11855 [WNE60656.1]
  KIY57_14050 (PdaA) [WNE61012.1]
  KIY57_00960 [WNE61762.1]
  KIY57_06870 [WNE62803.1]
  KIY57_12380 [WNE60743.1]
CE9
  KIY57_04060 (NagA) [WNE62299.1]
CE14
  KIY57_08690 (Bshb1) [WNE63131.1]
CBM34+GH13
  KIY57_16430 [WNE61414.1]
CBM50
  KIY57_14180 [WNE61038.1]
  KIY57_08960 [WNE63247.1]
  KIY57_06115 [WNE62666.1]
  KIY57_10500 [WNE60428.1]
  KIY57_10305 (SafA) [WNE60390.1]
CBM50+CBM50
  KIY57_07405 [WNE62903.1]
CBM50+CBM50+CBM50
  KIY57_15185 [WNE61213.1]
CBM50+CBM50+CBM50+CBM50
  KIY57_04080 [WNE62302.1]
CBM50+CBM50+CBM50+GH18
  KIY57_09135 [WNE60169.1]
CBM50+GH18
  KIY57_00475 [WNE61677.1]
CBMnc+GH13
  KIY57_08170 (GlgB) [WNE63035.1]

The entry described above is Heyndrickxia coagulans 13002.